A KEGG organism pathway
Organism: Candidatus Legionella polyplacis (Prokaryotes > Bacteria > other Gammaproteobacteria > Legionella)
Derived from the reference map by orthology, which does not show that the pathway is active here.

Reaction sequence 1:
1. Pyruvate + Thiamin diphosphate => 2-(alpha-Hydroxyethyl)thiamine diphosphate. Pyruvate + Thiamin diphosphate <=> 2-(alpha-Hydroxyethyl)thiamine diphosphate + CO2 (R00014, EC 1.2.4.1). Catalysed by pyruvate dehydrogenase E1 component: aceE (CCU22_00210).
2. 2-(alpha-Hydroxyethyl)thiamine diphosphate + Enzyme N6-(lipoyl)lysine <=> [Dihydrolipoyllysine-residue acetyltransferase] S-acetyldihydrolipoyllysine + Thiamin diphosphate (R03270, EC 1.2.4.1). Catalysed by pyruvate dehydrogenase E1 component: aceE.
3. [Dihydrolipoyllysine-residue acetyltransferase] S-acetyldihydrolipoyllysine <=> Acetyl-CoA + Enzyme N6-(dihydrolipoyl)lysine. Acetyl-CoA + Enzyme N6-(dihydrolipoyl)lysine <=> CoA + [Dihydrolipoyllysine-residue acetyltransferase] S-acetyldihydrolipoyllysine (R02569, EC 2.3.1.12). Catalysed by pyruvate dehydrogenase E2 component (dihydrolipoyllysine-residue acetyltransferase): CCU22_00215.
* Alternative to steps 1-3: Pyruvate => Acetyl-CoA. Pyruvate + CoA + NAD+ <=> Acetyl-CoA + CO2 + NADH + H+ (R00209, EC 1.2.1.104). Catalysed by pyruvate dehydrogenase E1 component: aceE; dihydrolipoyl dehydrogenase: lpdA (CCU22_00220); pyruvate dehydrogenase E2 component (dihydrolipoyllysine-residue acetyltransferase): CCU22_00215.
4. Enzyme N6-(dihydrolipoyl)lysine <=> Enzyme N6-(lipoyl)lysine. Enzyme N6-(dihydrolipoyl)lysine + NAD+ <=> Enzyme N6-(lipoyl)lysine + NADH + H+ (R07618, EC 1.8.1.4). Catalysed by dihydrolipoyl dehydrogenase: lpdA.

Further reactions:
* Glycerone phosphate <=> D-Glyceraldehyde 3-phosphate. D-Glyceraldehyde 3-phosphate <=> Glycerone phosphate (R01015, EC 5.3.1.1). Catalysed by triosephosphate isomerase (TIM): tpiA (CCU22_01110).
* D-Glyceraldehyde 3-phosphate <=> 3-Phospho-D-glyceroyl phosphate. D-Glyceraldehyde 3-phosphate + Orthophosphate + NAD+ <=> 3-Phospho-D-glyceroyl phosphate + NADH + H+ (R01061, EC 1.2.1.12). Catalysed by glyceraldehyde 3-phosphate dehydrogenase (phosphorylating): gap (CCU22_02410).
* 3-Phospho-D-glyceroyl phosphate <=> 3-Phospho-D-glycerate. ATP + 3-Phospho-D-glycerate <=> ADP + 3-Phospho-D-glyceroyl phosphate (R01512, EC 2.7.2.3). Catalysed by phosphoglycerate kinase: pgk (CCU22_02405).

Name of this pathway: Glycolysis / Gluconeogenesis - Candidatus Legionella polyplacis
KEGG pathway les00010
Class: Metabolism > Carbohydrate metabolism

Modules complete in this genome:
* Pyruvate oxidation, pyruvate => acetyl-CoA (M00307)
